(R)-mevalonate degradation in Aequorivita soesokkakensis

Class: Metabolic intermediate metabolism. Proteins placed by automatic annotation (unreviewed entries).

Sub-pathway: (S)-3-hydroxy-3-methylglutaryl-CoA from (R)-mevalonate
Step 1 of 1: hydroxymethylglutaryl-CoA reductase (EC 1.1.1.88). Genes: A7A78_03400 (A0A1A9LEN7)
  (R)-mevalonate + 2 NAD(+) + CoA = (3S)-3-hydroxy-3-methylglutaryl-CoA + 2 NADH + 2 H(+) [RHEA:14833]
